Trehalose biosynthesis in Micromonospora rhizosphaerae

Class: Glycan biosynthesis. Proteins placed by automatic annotation (unreviewed entries).

Member: trehalose-phosphatase (EC 3.1.3.12). Genes: GA0070624_1672 (A0A1C6RPH5)
  alpha,alpha-trehalose 6-phosphate + H2O = alpha,alpha-trehalose + phosphate [RHEA:23420]
Other members. Genes: GA0070624_3661 (A0A1C6SFR1)
